Organism: Flexibacter flexilis DSM 6793. Proteins placed by automatic annotation (unreviewed entries).

Sub-pathway: isopentenyl diphosphate from 1-deoxy-D-xylulose 5-phosphate
Step 1 of 6: 1-deoxy-D-xylulose-5-phosphate reductoisomerase (EC 1.1.1.267). Genes: dxr (SAMN05421780_10768, A0A1I1KQ84)
  2-C-methyl-D-erythritol 4-phosphate + NADP(+) = 1-deoxy-D-xylulose 5-phosphate + NADPH + H(+) [RHEA:13717]
Step 2 of 6: 2-C-methyl-D-erythritol 4-phosphate cytidylyltransferase (EC 2.7.7.60). Genes: ispD (SAMN05421780_108100, A0A1I1LD68)
  2-C-methyl-D-erythritol 4-phosphate + CTP + H(+) = 4-CDP-2-C-methyl-D-erythritol + diphosphate [RHEA:13429]
Step 3 of 6: 4-(cytidine 5'-diphospho)-2-C-methyl-D-erythritol kinase (EC 2.7.1.148). Genes: ispE (SAMN05421780_108156, A0A1I1LJF8)
  4-CDP-2-C-methyl-D-erythritol + ATP = 4-CDP-2-C-methyl-D-erythritol 2-phosphate + ADP + H(+) [RHEA:18437]
Step 4 of 6: 2-C-methyl-D-erythritol 2,4-cyclodiphosphate synthase (EC 4.6.1.12). Genes: ispF (SAMN05421780_110104, A0A1I1MLI7)
  4-CDP-2-C-methyl-D-erythritol 2-phosphate = 2-C-methyl-D-erythritol 2,4-cyclic diphosphate + CMP [RHEA:23864]
Step 5 of 6: (E)-4-hydroxy-3-methylbut-2-enyl-diphosphate synthase (flavodoxin) (EC 1.17.7.3); (E)-4-hydroxy-3-methylbut-2-enyl-diphosphate synthase (ferredoxin) (EC 1.17.7.1). Genes: ispG (SAMN05421780_102384, A0A1I1FZC7)
  (2E)-4-hydroxy-3-methylbut-2-enyl diphosphate + oxidized [flavodoxin] + H2O + 2 H(+) = 2-C-methyl-D-erythritol 2,4-cyclic diphosphate + reduced [flavodoxin] [RHEA:43604]
  (2E)-4-hydroxy-3-methylbut-2-enyl diphosphate + 2 oxidized [2Fe-2S]-[ferredoxin] + H2O = 2-C-methyl-D-erythritol 2,4-cyclic diphosphate + 2 reduced [2Fe-2S]-[ferredoxin] + H(+) [RHEA:26119]

Pathway: isopentenyl diphosphate biosynthesis via DXP pathway (isoprenoid biosynthesis) in Flexibacter flexilis DSM 6793.
